Organism: Nymphaea colorata

Inferred computationally, by protein orthology, from the curated rice pathway; names of forms and residue numbers follow that pathway's proteins.

Steps:

1. Aromatic-L-amino-acid decarboxylase
Equation: L-Trp => CO2 + tryptamine
Compartment: cytosol
Catalyst: Tryptophan decarboxylase, aromatic-L-amino-acid decarboxylase activity (EC 4.1.1.28)
Where:
  L-Trp = L-tryptophan zwitterion
  Tryptophan decarboxylase = any of Homologues of Tryptophan decarboxylase (LOC_OS08G04560.1), Homologues of Tryptophan decarboxylase (LOC_OS10G26110.1), NC12G0187810
  Homologues of Tryptophan decarboxylase (LOC_OS08G04560.1) = any of NC11G0123120, NC11G0123110
  Homologues of Tryptophan decarboxylase (LOC_OS10G26110.1) = any of NC1G0136130, NC2G0008130, NC1G0136300
Leads on, in another pathway, to: Strictosidine synthase; tryptamine+O2+NADPH->N-hydroxyl-tryptamine+H2O+NADP+

Genes (6): NC11G0123110, NC11G0123120, NC12G0187810, NC1G0136130, NC1G0136300, NC2G0008130

Name of the pathway: Hydroxycinnamic acid serotonin amides biosynthesis
Plant Reactome R-NCO-1119344; GO: obsolete serotonin biosynthetic process from L-tryptophan (GO:0006587)

Parent pathway: Secondary metabolism